abscisic acid degradation to phaseic acid

Organism: Brassica rapa FPsc
Source: Brapa_FPscCyc table of 20180702 (computationally predicted pathway/genome database)

Steps:
1. H+ + 2-cis-abscisate + NADPH + dioxygen => 8'-hydroxyabscisate + NADP+ + H2O (EC 1.14.13.93; 1.14.13.93-RXN)
   enzyme: abscisic acid 8'-hydroxylase, encoded by Brara.A01028, Brara.B02829, Brara.C03734, Brara.D01743, Brara.E02273, Brara.F03692, Brara.H02363, Brara.I01882, Brara.K01757
2. 8'-hydroxyabscisate => phaseic acid (RXN-8153; spontaneous)
3. phaseic acid + a reduced two electron carrier => dihydroxyphaseic acid + an oxidized electron carrier (EC 1.1.1; RXN-8154)
   no enzyme is linked to this step in the database

Genes (9): Brara.A01028, Brara.B02829, Brara.C03734, Brara.D01743, Brara.E02273, Brara.F03692, Brara.H02363, Brara.I01882, Brara.K01757

Identifier: PWY-5271
Synonyms: abscisate degradation I; abscisic acid degradation I; ABA hydroxylation pathway; abscisic acid hydroxylation pathway; 8'-hydroxylation pathway
Pathway class: Abscisic Acid Degradation
Linked pathways: 2-cis-abscisate -> abscisic acid biosynthesis
Expected taxonomic range: Magnoliopsida
Evidence in the reference record: author statement, experimental
References: PMID 15862093, 15064374, 15044947, 9808729

Summary (from the reference record of this pathway):
General Information: The plant hormone abscisic acid (ABA) is involved in the regulation of several crucial physiological and developmental processes in plants, as well as in the adaptative responses to environmental stresses. The regulation of these processes hinges on the size of the bioactive ABA pool. This pool is thought to be maintained through a finely tuned equilibrium between ABA biosynthesis and catabolism. Among the ABA catabolic pathways, the 8'-hydroxylation pathway leading to the formation of phaseic acid (this pathway) appears to be the major regulation point. Phaseic acid (PA) and its derivative dihydrophaseic acid (DPA) are inactive forms of the hormone. About this pathway: The inactivation of ABA to PA involves two steps: the 8'-hydroxylation of ABA to 8'-hydroxy-ABA (8'-OH-ABA) which is in turn converted to PA. Several cytochrome P450 monooxygenases have been described in the literature that can catalyze the conversion of ABA to 8'-OH-ABA [PMID 9808729, 15064374, 15044947]. So far, these enzymes have demonstrated a requirement for NADPH as electron donor [PMID 15044947, 15064374]. A certain amount of doubt remains as to whether the conversion of 8'-OH-ABA to phaseic acid occurs spontaneously or is the result of an enzymatic activity: indeed, although the reaction appears to occur quickly in vitro, the reaction might require an enzyme in vivo.
